Organism: Rattus norvegicus (translated from human by orthology)

Regulation collected from pathway and interaction resources:
Akt1 (RAC-alpha serine/threonine-protein kinase) activates [this gene product] [PhosphoSite, SIGNOR, SignaLink3, iPTMnet; PMID 22706160]
Dnpep inhibits [this gene product] [SIGNOR; PMID 31219614]
A0A0G2JSI8 regulates transcription of [this gene product] [HTRIdb; PMID 20610535]
Phosphorylation at Ser445 by Akt1 [PhosphoSite, SIGNOR; PMID 22706160]
Binding partners, no direction known: Rb1 [ELM, HINT, HPRD, LMPID; PMID 11571651, 21415856, 11571652]; Tp53bp2 [HPRD, SPIKE; PMID 16169070, 16713569]; Traf6 [HINT, InnateDB; PMID 22029577, 22262844]; Trim21 [BioGRID, HINT, HPRD, Lit-BM-17; PMID 11461834, 16403452, 16472766, 23105109]; Ubc [BioGRID, HINT; PMID 25404403, 30150323, 20595234, 22195557, 29576527, 34642328]; [this gene product] [HINT, Lit-BM-17; PMID 22001210, 25404403, 22706160, 26455393]

Target: Usp4
Identifier: B2GUZ1
Protein name: Ubiquitin carboxyl-terminal hydrolase 4